A KEGG organism pathway
Organism: Sphingobacterium bambusae (Prokaryotes > Bacteria > Bacteroidota > Sphingobacterium)
Derived from the reference map by orthology, which does not show that the pathway is active here.
Only part of this genome's gene assignments is listed here.

[Reaction sequence 1 (genes listed for only part of it)]
1) Pyruvate => (S)-2-Acetolactate. (S)-2-Acetolactate + CO2 <=> 2 Pyruvate (R00226, EC 2.2.1.6). Catalysed by acetolactate synthase I/II/III large subunit: ilvB (SCB77_09375); acetolactate synthase I/III small subunit: ilvN (SCB77_09385).
2) (S)-2-Acetolactate <=> 3-Hydroxy-3-methyl-2-oxobutanoic acid (R05071, EC 1.1.1.86). Catalysed by ketol-acid reductoisomerase: ilvC (SCB77_09395).
3) 3-Hydroxy-3-methyl-2-oxobutanoic acid <=> (R)-2,3-Dihydroxy-3-methylbutanoate. (R)-2,3-Dihydroxy-3-methylbutanoate + NADP+ <=> 3-Hydroxy-3-methyl-2-oxobutanoic acid + NADPH + H+ (R04440, EC 1.1.1.86). Catalysed by ketol-acid reductoisomerase: ilvC.
Alternative to steps 2-3: (S)-2-Acetolactate => (R)-2,3-Dihydroxy-3-methylbutanoate. (R)-2,3-Dihydroxy-3-methylbutanoate + NADP+ <=> (S)-2-Acetolactate + NADPH + H+ (R04439, EC 1.1.1.86). Catalysed by ketol-acid reductoisomerase: ilvC.
4) (R)-2,3-Dihydroxy-3-methylbutanoate => 3-Methyl-2-oxobutanoic acid. (R)-2,3-Dihydroxy-3-methylbutanoate <=> 3-Methyl-2-oxobutanoic acid + H2O (R04441, EC 4.2.1.9). Catalysed by dihydroxy-acid dehydratase: ilvD (SCB77_09370).
5) 3-Methyl-2-oxobutanoic acid => L-Valine. Reaction R01214.
6) New starting compound: 2-Oxobutanoate => (S)-2-Aceto-2-hydroxybutanoate. Pyruvate + 2-Oxobutanoate <=> (S)-2-Aceto-2-hydroxybutanoate + CO2 (R08648, EC 2.2.1.6). Catalysed by acetolactate synthase I/II/III large subunit: ilvB; acetolactate synthase I/III small subunit: ilvN.
7) (S)-2-Aceto-2-hydroxybutanoate <=> (R)-3-Hydroxy-3-methyl-2-oxopentanoate (R05069, EC 1.1.1.86). Catalysed by ketol-acid reductoisomerase: ilvC.
8) (R)-3-Hydroxy-3-methyl-2-oxopentanoate <=> (R)-2,3-Dihydroxy-3-methylpentanoate. (R)-2,3-Dihydroxy-3-methylpentanoate + NADP+ <=> (R)-3-Hydroxy-3-methyl-2-oxopentanoate + NADPH + H+ (R05068, EC 1.1.1.86). Catalysed by ketol-acid reductoisomerase: ilvC.
9) (R)-2,3-Dihydroxy-3-methylpentanoate => (S)-3-Methyl-2-oxopentanoic acid. (R)-2,3-Dihydroxy-3-methylpentanoate <=> (S)-3-Methyl-2-oxopentanoic acid + H2O (R05070, EC 4.2.1.9). Catalysed by dihydroxy-acid dehydratase: ilvD.
10) (S)-3-Methyl-2-oxopentanoic acid => L-Isoleucine. Reaction R02199.

[Reaction sequence 2 (genes listed for only part of it)]
1) 3-Methyl-2-oxobutanoic acid + Acetyl-CoA => alpha-Isopropylmalate. Reaction R01213.
2) alpha-Isopropylmalate <=> (2R,3S)-3-Isopropylmalate. alpha-Isopropylmalate <=> 2-Isopropylmaleate + H2O (R03968, EC 4.2.1.33). Catalysed by 3-isopropylmalate/(R)-2-methylmalate dehydratase large subunit: leuC (SCB77_09400); 3-isopropylmalate/(R)-2-methylmalate dehydratase small subunit: leuD (SCB77_09405). Then: (2R,3S)-3-Isopropylmalate <=> 2-Isopropylmaleate + H2O (R04001, EC 4.2.1.33). Catalysed by 3-isopropylmalate/(R)-2-methylmalate dehydratase large subunit: leuC; 3-isopropylmalate/(R)-2-methylmalate dehydratase small subunit: leuD.
3) (2R,3S)-3-Isopropylmalate => 4-Methyl-2-oxopentanoate. (2R,3S)-3-Isopropylmalate + NAD+ <=> (2S)-2-Isopropyl-3-oxosuccinate + NADH + H+ (R04426, EC 1.1.1.85). Catalysed by 3-isopropylmalate dehydrogenase: leuB (SCB77_09415). Then: 4-Methyl-2-oxopentanoate + CO2 <=> (2S)-2-Isopropyl-3-oxosuccinate (R01652). Non-enzymatic.

[Reaction sequence 3 (genes listed for only part of it)]
1) Pyruvate => (R)-2-Methylmalate. Reaction R07399.
2) (R)-2-Methylmalate => 2-Methylmaleate. (R)-2-Methylmalate <=> 2-Methylmaleate + H2O (R03896, EC 4.2.1.35). Catalysed by 3-isopropylmalate/(R)-2-methylmalate dehydratase large subunit: leuC; 3-isopropylmalate/(R)-2-methylmalate dehydratase small subunit: leuD.
3) 2-Methylmaleate => D-erythro-3-Methylmalate. 2-Methylmaleate + H2O <=> D-erythro-3-Methylmalate (R03898, EC 4.2.1.35). Catalysed by 3-isopropylmalate/(R)-2-methylmalate dehydratase large subunit: leuC; 3-isopropylmalate/(R)-2-methylmalate dehydratase small subunit: leuD.
4) D-erythro-3-Methylmalate => 2-Oxobutanoate. 2-Oxobutanoate + CO2 + NADH + H+ <=> D-erythro-3-Methylmalate + NAD+ (R00994, EC 1.1.1.85). Catalysed by 3-isopropylmalate dehydrogenase: leuB.

[Further reactions]
L-Threonine => 2-Oxobutanoate. L-Threonine <=> 2-Oxobutanoate + Ammonia (R00996, EC 4.3.1.19). Catalysed by threonine dehydratase: ilvA (SCB77_09425).
3-Methyl-2-oxobutanoic acid => L-Valine. L-Valine + H2O + NAD+ <=> 3-Methyl-2-oxobutanoic acid + Ammonia + NADH + H+ (R01434, EC 1.4.1.9). Catalysed by leucine dehydrogenase: SCB77_06290.
(S)-3-Methyl-2-oxopentanoic acid => L-Isoleucine. L-Isoleucine + NAD+ + H2O <=> (S)-3-Methyl-2-oxopentanoic acid + Ammonia + NADH + H+ (R02196, EC 1.4.1.9). Catalysed by leucine dehydrogenase: SCB77_06290.
L-Leucine <=> 4-Methyl-2-oxopentanoate. L-Leucine + H2O + NAD+ <=> 4-Methyl-2-oxopentanoate + Ammonia + NADH + H+ (R01088, EC 1.4.1.9). Catalysed by leucine dehydrogenase: SCB77_06290.

Name of this pathway: Valine, leucine and isoleucine biosynthesis - Sphingobacterium bambusae
KEGG pathway sbam00290
Class: Metabolism > Amino acid metabolism

[Modules complete in this genome]
Valine/isoleucine biosynthesis, pyruvate => valine / 2-oxobutanoate => isoleucine (M00019)
Isoleucine biosynthesis, threonine => 2-oxobutanoate => isoleucine (M00570)
Leucine biosynthesis, 2-oxoisovalerate => 2-oxoisocaproate (M00432)
